Organism: Rosa chinensis

Inferred computationally, by protein orthology, from the curated rice pathway; names of forms and residue numbers follow that pathway's proteins.

Steps (the source gives no order; links and order are inferred where one step's product is used by another):

Step 1: Expression of OSTCP18
Outputs: LOC112179537
Compartment: nucleoplasm
Followed by: step 2

Step 2: Expression of OSERF32
Outputs: LOC112198072
Compartment: nucleoplasm
Positive regulators: LOC112179537
Followed by: step 15

Step 3: Expression of EREBP129
Outputs: EREBP129 (LOC112197821)
Compartment: nucleoplasm
Followed by: step 9

Step 4: Expression of OSERF103
Outputs: LOC112168758
Compartment: nucleoplasm
Followed by: step 5

Step 5: Expression of OSERF104
Outputs: LOC112168758
Compartment: nucleoplasm
Positive regulators: LOC112168758

Step 6: Expression of OSH1
Outputs: LOC112168798
Compartment: nucleoplasm
Followed by: step 15

Step 7: Expression of OSH15
Outputs: OSH15 (LOC112168798)
Compartment: nucleoplasm
Followed by: step 9

Step 8: Expression of PCF8
Outputs: PCF8 (LOC112164651)
Compartment: nucleoplasm
Followed by: step 9

Step 9: Expression of OSH71
Outputs: OSH71 (LOC112193863)
Compartment: nucleoplasm
Positive regulators: EREBP129 (LOC112197821) | PCF8 (LOC112164651) | OSH15 (LOC112168798) | OSH71 (LOC112193863)

Step 10: Expression of OSNAC1
Outputs: LOC112189539
Compartment: nucleoplasm
Followed by: step 15

Step 11: Expression of OSWRKY24
Outputs: LOC112164486
Compartment: nucleoplasm
Followed by: step 15

Step 12: Expression of OSWRKY71
Outputs: Homologues of Os06g0649000
Compartment: nucleoplasm
Where:
  Homologues of Os06g0649000 = any of LOC112187836, LOC112174734
Followed by: step 15

Step 13: Expression of OSWRKY70
Outputs: LOC112164486
Compartment: nucleoplasm
Followed by: step 15

Step 14: Expression of OSWRKY74
Outputs: Homologues of OSWRKY74
Compartment: nucleoplasm
Where:
  Homologues of OSWRKY74 = any of LOC112182644, LOC112181943, LOC112176983
Followed by: step 15

Step 15: Expression of OSBBX6
Outputs: Homologues of OsBBX6
Compartment: nucleoplasm
Positive regulators: Homologues of DREB1G | LOC112198072 | LOC112168798 | LOC112189539 | LOC112164486 | Homologues of Os06g0649000 | Homologues of OSWRKY74
Where:
  Homologues of OsBBX6 = any of LOC112171958, LOC112172184
  Homologues of DREB1G = any of DREB1G (LOC112179280), DREB1G (LOC112176588), DREB1G (LOC112176591), DREB1G (LOC112176589), DREB1G (LOC112173117), DREB1G (LOC112178979)

Step 16: Expression of OsJMJ-C4
Outputs: Homologues of OsJMJ-C4
Compartment: nucleoplasm
Where:
  Homologues of OsJMJ-C4 = any of LOC112176556, LOC121048776, LOC112175938, LOC112202312

Step 17: Expression of DCA1
Outputs: Homologues of DCA1
Compartment: nucleoplasm
Where:
  Homologues of DCA1 = any of LOC112167702, LOC112193810

Step 18: Expression of Os02g0646200
Outputs: Homologues of OsBBX6
Compartment: nucleoplasm

Step 19: Expression of Os02g0713700
Outputs: RchiOBHm_Chr7g0216901
Compartment: nucleoplasm

Step 20: Expression of Os05g0589400
Outputs: Homologues of Os05g0589400
Compartment: nucleoplasm
Where:
  Homologues of Os05g0589400 = any of LOC112187080, LOC112171391

Step 21: Expression of OSERF20
Outputs: Homologues of OSERF20
Compartment: nucleoplasm
Where:
  Homologues of OSERF20 = any of LOC112179302, LOC112197223

Step 22: Expression of OSCOL16
Outputs: Homologues of OSCOL16
Compartment: nucleoplasm
Where:
  Homologues of OSCOL16 = any of LOC112175195, LOC112197692

Step 23: Expression of OSMYB61
Outputs: LOC112191361
Compartment: nucleoplasm

Step 24: Expression of HSFB4A
Outputs: HSFB4A (LOC112173051)
Compartment: nucleoplasm

Step 25: Expression of HOX12
Outputs: HOX12/ OsGT1 (LOC112188638)
Compartment: nucleoplasm

Step 26: Expression of OSMYB55
Outputs: Homologues of OSMYB55/OsPL
Compartment: nucleoplasm
Where:
  Homologues of OSMYB55/OsPL = any of RchiOBHm_Chr6g0310351, LOC112189438

Step 27: Expression of OsbHLH96
Outputs: Homologues of OsbHLH96
Compartment: nucleoplasm
Where:
  Homologues of OsbHLH96 = any of LOC112193751, LOC112178781, LOC112188543

Step 28: Expression of OsYABBY6
Outputs: OsYABBY6 (LOC112168342)
Compartment: nucleoplasm

Genes (44): LOC112164486, LOC112164651, LOC112167702, LOC112168342, LOC112168758, LOC112168798, LOC112171391, LOC112171958, LOC112172184, LOC112173051, LOC112173117, LOC112174734, LOC112175195, LOC112175938, LOC112176556, LOC112176588, LOC112176589, LOC112176591, LOC112176983, LOC112178781, LOC112178979, LOC112179280, LOC112179302, LOC112179537, LOC112181943, LOC112182644, LOC112187080, LOC112187836, LOC112188543, LOC112188638, LOC112189438, LOC112189539, LOC112191361, LOC112193751, LOC112193810, LOC112193863, LOC112197223, LOC112197692, LOC112197821, LOC112198072, LOC112202312, LOC121048776, RchiOBHm_Chr6g0310351, RchiOBHm_Chr7g0216901

Pathway: Regulation of seed germination and coleoptile growth under submergence and normal gravity environment
Plant Reactome R-RCH-9826782; GO: gravitropism (GO:0009630)

Part of: Gravitropism under normal or artificial gravity environments